Lysine biosynthesis in Veillonella parvula DSM 2008

Genome GCF_000024945.1 (Negativicutes); 8 of 12 orthologous groups present.

- MetL1, Aspartate kinase (COG0527; EC 2.7.2.4): VPAR_RS05695 (WP_004696945.1, 409 aa)
- Asd, Aspartate-semialdehyde dehydrogenase (COG0136; EC 1.2.1.11): VPAR_RS04705 (WP_012864367.1, 343 aa)
- DapA, 4-hydroxy-tetrahydrodipicolinate synthase (COG0329; EC 4.3.3.7): VPAR_RS04710 (WP_012864368.1, 295 aa)
- DapB, 4-hydroxy-tetrahydrodipicolinate reductase (COG0289; EC 1.17.1.8): VPAR_RS04700 (WP_012864366.1, 265 aa)
- AbgB, N-acetyldiaminopimelate deacetylase (COG1473; EC 3.5.1.47): VPAR_RS00770 (WP_012863752.1, 431 aa), VPAR_RS00890 (WP_012863775.1, 393 aa), VPAR_RS02490 (WP_012864032.1, 381 aa), VPAR_RS04960 (WP_012864409.1, 439 aa), VPAR_RS06575 (WP_012864645.1, 392 aa), VPAR_RS06605 (WP_012864651.1, 394 aa)
- DapF, Diaminopimelate epimerase (COG0253; EC 5.1.1.7): VPAR_RS08055 (WP_012864819.1, 277 aa)
- LysA, Diaminopimelate decarboxylase (COG0019; EC 4.1.1.20): VPAR_RS05215 (WP_012864451.1, 418 aa)
- ARO8, 2-aminoadipate aminotransferase (COG1167; EC 2.6.1.39): VPAR_RS03775 (WP_012864227.1, 397 aa)
Not found in this genome: DapD (COG2171), LysX (COG0189), Lys2b (COG3320), Saccharopine reductase (COG1748)
